Glycolysis / Gluconeogenesis in Mycobacterium chubuense NBB4
Subsystem of EMBL GEMs Mycobacterium chubuense NBB4, a genome-scale metabolic model of Mycobacterium chubuense NBB4. It holds 25 reactions and 39 genes.
The model file names no subsystems; reactions are grouped by the subsystem or pathway that their identifiers have in BiGG, VMH, KEGG or MetaCyc, so a group may be only a fragment of its pathway.

- Ethanol + NADP+ <=> Acetaldehyde + H+ + NADPH in the cytosol. Alcohol dehydrogenase (ethanol, NADP) (EC 1.1.1.1, 1.1.1.184, 1.1.1.2), encoded by WP_014816045.1 or WP_014817344.1.
- D-Glycerate 2-phosphate <=> H2O + Phosphoenolpyruvate in the cytosol. Enolase (EC 4.2.1.11), encoded by WP_014817358.1.
- ADP + H+ + Phosphoenolpyruvate => ATP + Pyruvate in the cytosol. Pyruvate kinase (EC 2.7.1.40), encoded by WP_014815225.1 or WP_014815800.1.
- L-Lactate + NAD+ <=> H+ + NADH + Pyruvate in the cytosol. L-lactate dehydrogenase (EC 1.1.1.27), encoded by WP_014813656.1 or WP_014814233.1.
- CoA + NAD+ + Pyruvate => Acetyl-CoA + CO2 + NADH in the cytosol. Pyruvate dehydrogenase (EC 2.3.1.12), encoded by WP_014813883.1 and WP_014816443.1 and WP_014816495.1.
- ATP + H2O + Pyruvate => AMP + 2 H+ + Phosphoenolpyruvate + Phosphate in the cytosol. Phosphoenolpyruvate synthase (EC 2.7.9.2), encoded by WP_014814781.1.
- NAD+ + Dihydrolipolprotein => H+ + NADH + Lipoylprotein in the cytosol. Glycine-cleavage complex (EC 1.8.1.4), encoded by WP_014805830.1 or (WP_014805449.1 and WP_014814513.1).
- GTP + Oxaloacetate => CO2 + GDP + Phosphoenolpyruvate in the cytosol. PEPCK re (EC 4.1.1.32), encoded by WP_014813508.1.
- D-Glycerate 2-phosphate <=> 3-Phospho-D-glycerate in the cytosol. Phosphoglycerate mutase (EC 5.4.2.12), encoded by WP_014813912.1 or WP_014816361.1 or WP_014816474.1 or WP_014818164.1 or WP_014818344.1.
- 3-Phospho-D-glycerate + ATP <=> 3-Phospho-D-glyceroyl phosphate + ADP in the cytosol. Phosphoglycerate kinase (EC 2.7.2.3), encoded by WP_014815682.1.
- Glyceraldehyde 3-phosphate + NAD+ + Phosphate <=> 3-Phospho-D-glyceroyl phosphate + H+ + NADH in the cytosol. Glyceraldehyde-3-phosphate dehydrogenase (EC 1.2.1.59), encoded by WP_014815681.1.
- D-Fructose 6-phosphate <=> Dihydroxyacetone + Glyceraldehyde 3-phosphate in the cytosol. Fructose 6-phosphate aldolase (EC 4.1.2), no gene assigned.
- D-Fructose 1,6-bisphosphate <=> Dihydroxyacetone phosphate + Glyceraldehyde 3-phosphate in the cytosol. Fructose-bisphosphate aldolase (EC 4.1.2.13), encoded by WP_014813746.1 or WP_014815840.1.
- Dihydroxyacetone phosphate <=> Glyceraldehyde 3-phosphate in the cytosol. Triose-phosphate isomerase (EC 5.3.1.1), encoded by WP_014815683.1.
- D-Fructose 1,6-bisphosphate + H2O => D-Fructose 6-phosphate + Phosphate in the cytosol. Fructose-bisphosphatase (EC 3.1.3.11), encoded by WP_014814835.1 or WP_014817257.1.
- ATP + D-Fructose 6-phosphate => ADP + D-Fructose 1,6-bisphosphate + H+ in the cytosol. Phosphofructokinase (EC 2.7.1.11), encoded by WP_014813404.1 or (WP_014815104.1 and WP_051053577.1).
- D-Glucose 6-phosphate <=> D-Fructose 6-phosphate in the cytosol. Glucose-6-phosphate isomerase (EC 5.3.1.9), encoded by WP_014817457.1.
- D-Glucose 6-phosphate + H2O => D-Glucose + Phosphate in the cytosol. Glucose-6-phosphate phosphatase (EC 3.1.3.9), encoded by WP_014818154.1.
- ATP + D-Glucose => ADP + D-Glucose 6-phosphate + H+ in the cytosol. Hexokinase (D-glucose:ATP) (EC 2.7.1.2), encoded by WP_014814195.1 or WP_014817467.1.
- Glycogen => Branching glycogen in the cytosol. 1,4-alpha-glucan branching enzyme (glycogen -> bglycogen) (EC 2.4.1.18), encoded by WP_041783224.1.
- Branching glycogen + Phosphate => D-Glucose 1-phosphate in the cytosol. Glycogen phosphorylase (EC 2.4.1.1), encoded by WP_014814155.1.
- ATP + D-Glucose 1-phosphate + H+ => ADPglucose + Diphosphate in the cytosol. Glucose-1-phosphate adenylyltransferase (EC 2.7.7.27), encoded by WP_014817105.1.
- ADPglucose => ADP + Glycogen + H+ in the cytosol. Glycogen synthase (ADPGlc) (EC 2.4.1.21), no gene assigned.
- Glycogen + Phosphate => D-Glucose 1-phosphate in the cytosol. Glycogen phosphorylase, encoded by WP_014814155.1 or WP_014816950.1 or WP_041783224.1.
- Branching glycogen => Glycogen in the cytosol. Glycogen debranching enzyme (bglycogen -> glycogen) (EC 2.4.1.18), encoded by WP_014818226.1.

Genes: WP_014816045.1, WP_014817344.1, WP_014817358.1, WP_014813746.1, WP_014815840.1, WP_014814835.1, WP_014817257.1, WP_014818154.1, WP_014815681.1, WP_014805830.1, WP_014805449.1, WP_014814513.1, WP_041783224.1, WP_014814155.1, WP_014816950.1, WP_014818226.1, WP_014817105.1, WP_014814195.1, WP_014817467.1, WP_014813656.1, WP_014814233.1, WP_014813883.1, WP_014816443.1, WP_014816495.1, WP_014813508.1, WP_014813404.1, WP_014815104.1, WP_051053577.1, WP_014817457.1, WP_014815682.1, WP_014813912.1, WP_014816361.1, WP_014816474.1, WP_014818164.1, WP_014818344.1, WP_014814781.1, WP_014815225.1, WP_014815800.1, WP_014815683.1